Path2Models BMID000000141515: Carbon fixation in photosynthetic organisms
Organism: Vulcanisaeta distributa (strain DSM 14429 / JCM 11212 / NBRC 100878 / IC-017)
18 reactions and 24 genes.
The model assigns no subsystems; reactions are grouped by the KEGG pathway of their KEGG reaction, so a group may be only a fragment of its pathway. Arrows are two-way because the pipeline did not curate directions.

- D-fructofuranose 1,6-bisphosphate(4-) ⇌ D-glyceraldehyde 3-phosphate + glycerone phosphate in the intracellular. D-fructose-1,6-bisphosphate D-glyceraldehyde-3-phosphate-lyase (glycerone-phosphate-forming) (EC 4.1.2.13), encoded by VDIS_RS01810 [Vdis_0369] or fbp [Vdis_1639] or MetaCyc_GHT7_374_MONOMER.
- glycerone phosphate ⇌ D-glyceraldehyde 3-phosphate in the intracellular. D-glyceraldehyde-3-phosphate aldose-ketose-isomerase (EC 5.3.1.1), encoded by tpiA [Vdis_1254] or MetaCyc_GHT7_1274_MONOMER.
- H(+) + NADH(2-) + 3-phosphonato-D-glyceroyl phosphate(4-) ⇌ D-glyceraldehyde 3-phosphate + NAD(+) + phosphate in the intracellular. D-glyceraldehyde-3-phosphate:NAD+ oxidoreductase (phosphorylating) (EC 1.2.1.12, 1.2.1.13, 1.2.1.59), encoded by VDIS_RS09730 [Vdis_1977].
- H(+) + 3-phosphonato-D-glyceroyl phosphate(4-) + NADPH ⇌ NADP(+) + D-glyceraldehyde 3-phosphate + phosphate in the intracellular. D-glyceraldehyde-3-phosphate:NADP+ oxidoreductase (phosphorylating) (EC 1.2.1.13, 1.2.1.59), encoded by VDIS_RS09730 [Vdis_1977] or MetaCyc_GHT7_2015_MONOMER.
- sedoheptulose 7-phosphate(2-) + D-glyceraldehyde 3-phosphate ⇌ D-xylulose 5-phosphate(2-) + D-ribose 5-phosphate in the intracellular. Sedoheptulose-7-phosphate:D-glyceraldehyde-3-phosphate glycolaldehyde transferase (EC 2.2.1.1), encoded by VDIS_RS12530 [Vdis_0220].
- D-ribulose 5-phosphate(2-) ⇌ D-ribose 5-phosphate in the intracellular. D-ribose-5-phosphate aldose-ketose-isomerase (EC 5.3.1.20, 5.3.1.6), encoded by rpiA [Vdis_2487] or MetaCyc_GHT7_2536_MONOMER.
- D-xylulose 5-phosphate(2-) + D-erythrose 4-phosphate(2-) ⇌ D-glyceraldehyde 3-phosphate + beta-D-fructofuranose 6-phosphate(2-) in the intracellular. D-Fructose 6-phosphate:D-glyceraldehyde-3-phosphate glycolaldehyde transferase (EC 2.2.1.1), encoded by VDIS_RS12530 [Vdis_0220].
- H2O + D-fructofuranose 1,6-bisphosphate(4-) ⇌ beta-D-fructofuranose 6-phosphate(2-) + phosphate in the intracellular. D-Fructose-1,6-bisphosphate 1-phosphohydrolase (EC 3.1.3.11), encoded by fbp [Vdis_1639] or VDIS_RS01805 [Vdis_0368] or MetaCyc_GHT7_1666_MONOMER.
- H(+) + oxaloacetate + NADPH ⇌ NADP(+) + (S)-malate in the intracellular. (S)-malate:NADP+ oxidoreductase (EC 1.1.1.299, 1.1.1.82), encoded by VDIS_RS08665 [Vdis_1757] or MetaCyc_GHT7_1788_MONOMER.
- H(+) + NADH(2-) + oxaloacetate ⇌ NAD(+) + (S)-malate in the intracellular. (S)-malate:NAD+ oxidoreductase (EC 1.1.1.299, 1.1.1.37, 1.1.1.38), encoded by VDIS_RS08665 [Vdis_1757].
- NAD(+) + (S)-malate ⇌ NADH(2-) + CO(2) + pyruvate in the intracellular. (S)-malate:NAD+ oxidoreductase (decarboxylating) (EC 1.1.1.38, 1.1.1.39, 1.1.1.40, 4.1.1.3), encoded by VDIS_RS04595 [Vdis_0932] or MetaCyc_GHT7_1788_MONOMER or MetaCyc_GHT7_949_MONOMER.
- H(+) + oxaloacetate + phosphate ⇌ CO(2) + H2O + phosphoenolpyruvate in the intracellular. phosphate:oxaloacetate carboxy-lyase (adding phosphate;phosphoenolpyruvate-forming) (EC 4.1.1.31), encoded by ppcA [Vdis_0679] or VDIS_RS03645 [Vdis_0741].
- CO(2) + ADP + phosphoenolpyruvate ⇌ ATP + oxaloacetate in the intracellular. ATP:oxaloacetate carboxy-lyase (transphosphorylating;phosphoenolpyruvate-forming) (EC 4.1.1.49), encoded by ppcA [Vdis_0679] or VDIS_RS03645 [Vdis_0741].
- oxaloacetate + L-glutamate ⇌ 2-oxoglutarate + L-aspartate(1-) in the intracellular. L-Aspartate:2-oxoglutarate aminotransferase (EC 2.6.1.1), encoded by VDIS_RS00995 [Vdis_0203] or VDIS_RS07940 [Vdis_1616] or VDIS_RS12260 [Vdis_2492] or MetaCyc_GHT7_1641_MONOMER.
- pyruvate + L-glutamate ⇌ 2-oxoglutarate + L-alanine zwitterion in the intracellular. L-Alanine:2-oxoglutarate aminotransferase (EC 2.6.1.2), encoded by VDIS_RS00995 [Vdis_0203] or VDIS_RS07940 [Vdis_1616] or VDIS_RS12260 [Vdis_2492].
- CO(2) + pyruvate + NADPH ⇌ NADP(+) + (S)-malate in the intracellular. (S)-Malate:NADP+ oxidoreductase(oxaloacetate-decarboxylating) (EC 1.1.1.38, 1.1.1.39, 1.1.1.40, 4.1.1.3), encoded by MetaCyc_GHT7_1788_MONOMER.
- D-erythrose 4-phosphate(2-) + glycerone phosphate ⇌ sedoheptulose 1,7-bisphosphate(4-) in the intracellular. Sedoheptulose 1,7-bisphosphate D-glyceraldehyde-3-phosphate-lyase (EC 4.1.2.-, 4.1.2.13), encoded by VDIS_RS01810 [Vdis_0369] or fbp [Vdis_1639].
- 3-phosphonato-D-glyceroyl phosphate(4-) + ADP ⇌ 3-phospho-D-glycerate + ATP in the intracellular. ATP:3-phospho-D-glycerate 1-phosphotransferase (EC 2.7.2.3), encoded by VDIS_RS09735 [Vdis_1978] or MetaCyc_GHT7_2016_MONOMER.